Organism: Afipia felis. Proteins placed by automatic annotation (unreviewed entries).

Sub-pathway: CTP from UDP
Step 2 of 2: CTP synthase (glutamine hydrolyzing) (EC 6.3.4.2). Genes: pyrG (BN961_01321, A0A090MKE5)
  UTP + L-glutamine + ATP + H2O = CTP + L-glutamate + ADP + phosphate + 2 H(+) [RHEA:26426]
  UTP + NH4(+) + ATP = CTP + ADP + phosphate + 2 H(+) [RHEA:16597]
  L-glutamine + H2O = L-glutamate + NH4(+) [RHEA:15889]

Pathway: CTP biosynthesis via de novo pathway (pyrimidine metabolism) in Afipia felis.
